EIF5A hypusination in Trichinella papuae

Class: Protein modification. Proteins placed by automatic annotation (unreviewed entries).

Member: deoxyhypusine monooxygenase (EC 1.14.99.29). Genes: tag-242 (T10_12768, A0A0V1N5S5)
  [eIF5A protein]-deoxyhypusine + AH2 + O2 = [eIF5A protein]-hypusine + A + H2O [RHEA:14101]
